Organism: Vaccinium macrocarpon
Source: MapMan bin assignment (PLAZA 5.0)

Component RanBPM/GID1 (2):
vmacro12470, vmacro12471

Component GID3 (3):
vmacro20922, vmacro13263, vmacro05809

Component GID4/GID10 (1):
vmacro20179

Component GID5 (1):
vmacro12717

Deubiquitinase component (1):
vmacro09573

Component GID7 (2):
vmacro14786, vmacro16030

Component GID8 (1):
vmacro15881

MapMan bin: Protein homeostasis > ubiquitin-proteasome system > N-degron pathways > Pro/N-degron pathway > GID ubiquitination complex
Identifier: 19.2.1.3.1
Parent bin: Protein homeostasis > ubiquitin-proteasome system > N-degron pathways > Pro/N-degron pathway
Child terms with annotated genes: Protein homeostasis > ubiquitin-proteasome system > N-degron pathways > Pro/N-degron pathway > GID ubiquitination complex > component RanBPM/GID1 (2); Protein homeostasis > ubiquitin-proteasome system > N-degron pathways > Pro/N-degron pathway > GID ubiquitination complex > ubiquitin-conjugating component GID3 (3); Protein homeostasis > ubiquitin-proteasome system > N-degron pathways > Pro/N-degron pathway > GID ubiquitination complex > N-recognin component GID4/GID10 (1); Protein homeostasis > ubiquitin-proteasome system > N-degron pathways > Pro/N-degron pathway > GID ubiquitination complex > component GID5 (1); Protein homeostasis > ubiquitin-proteasome system > N-degron pathways > Pro/N-degron pathway > GID ubiquitination complex > deubiquitinase component (GID6/UBP14) (1); Protein homeostasis > ubiquitin-proteasome system > N-degron pathways > Pro/N-degron pathway > GID ubiquitination complex > component GID7 (2); Protein homeostasis > ubiquitin-proteasome system > N-degron pathways > Pro/N-degron pathway > GID ubiquitination complex > component GID8 (1)
